Tetrahydrofolate biosynthesis in Mycolicibacterium phlei DSM 43239 = CCUG 21000

Class: Cofactor biosynthesis. Proteins placed by automatic annotation (unreviewed entries).

Sub-pathway: 2-amino-4-hydroxy-6-hydroxymethyl-7,8-dihydropteridine diphosphate from 7,8-dihydroneopterin triphosphate
Step 3 of 4: dihydroneopterin aldolase (EC 4.1.2.25); 7,8-dihydroneopterin oxygenase (EC 1.13.11.81). Genes: MPHL21000_04065 (A0A5N5VEE3)
  7,8-dihydroneopterin = 6-hydroxymethyl-7,8-dihydropterin + glycolaldehyde [RHEA:10540]
  7,8-dihydroneopterin + O2 = 7,8-dihydroxanthopterin + glycolaldehyde + formate + H(+) [RHEA:45332]
Step 4 of 4: 2-amino-4-hydroxy-6-hydroxymethyldihydropteridine diphosphokinase (EC 2.7.6.3). Genes: MPHL21000_04060 (A0A5N5VES7)
  6-hydroxymethyl-7,8-dihydropterin + ATP = (7,8-dihydropterin-6-yl)methyl diphosphate + AMP + H(+) [RHEA:11412]

Sub-pathway: 5,6,7,8-tetrahydrofolate from 7,8-dihydrofolate
Step 1 of 1: dihydrofolate reductase (EC 1.5.1.3). Genes: MPHL21000_05955 (A0A5N5VD49)
  (6S)-5,6,7,8-tetrahydrofolate + NADP(+) = 7,8-dihydrofolate + NADPH + H(+) [RHEA:15009]

Not placed at a step:
Other members. Genes: MPHL21000_23000 (A0A5N5USG2)
